A KEGG organism pathway
Organism: Nocardioides faecalis (Prokaryotes > Bacteria > Actinomycetota > Nocardioides)
Derived from the reference map by orthology, which does not show that the pathway is active here.

Reaction sequence 1:
Step 1: Nitrate => Nitrite. Nitrite + Acceptor + H2O <=> Nitrate + Reduced acceptor (R00798, EC 1.7.99.-). Catalysed by nitrate reductase / nitrite oxidoreductase, alpha subunit: KG111_03570; nitrate reductase / nitrite oxidoreductase, beta subunit: narH (KG111_03575); nitrate reductase gamma subunit: narI (KG111_03585). Alternatively: Nitrate + Hydroquinone <=> Nitrite + Quinone + H2O (R09497, EC 1.7.5.1). Catalysed by nitrate reductase / nitrite oxidoreductase, alpha subunit: KG111_03570; nitrate reductase / nitrite oxidoreductase, beta subunit: narH; nitrate reductase gamma subunit: narI.
Step 2: Nitrite => Ammonia. Ammonia + 3 NAD+ + 2 H2O <=> Nitrite + 3 NADH + 3 H+ (R00787, EC 1.7.1.15). Catalysed by nitrite reductase (NADH) small subunit: nirD (KG111_15260).

Further reactions:
Ammonia => L-Glutamine. ATP + L-Glutamate + Ammonia <=> ADP + Orthophosphate + L-Glutamine (R00253, EC 6.3.1.2). Catalysed by glutamine synthetase: KG111_06660, glnA (KG111_07255), KG111_07260.
L-Glutamate <=> Ammonia. L-Glutamate + NAD+ + H2O <=> 2-Oxoglutarate + Ammonia + NADH + H+ (R00243, EC 1.4.1.2). Catalysed by glutamate dehydrogenase: KG111_12475.
L-Glutamate <=> Ammonia. L-Glutamate + NADP+ + H2O <=> 2-Oxoglutarate + Ammonia + NADPH + H+ (R00248, EC 1.4.1.13, 1.4.1.4). Catalysed by glutamate dehydrogenase (NADP+): gdhA (KG111_00660); glutamate synthase (NADPH) large chain: gltB (KG111_10605); glutamate synthase (NADPH) small chain: KG111_10600.
L-Glutamine => L-Glutamate. 2 L-Glutamate + NADP+ <=> L-Glutamine + 2-Oxoglutarate + NADPH + H+ (R00114, EC 1.4.1.13). Catalysed by glutamate synthase (NADPH) large chain: gltB; glutamate synthase (NADPH) small chain: KG111_10600.
CO2 => HCO3-. HCO3- + H+ <=> CO2 + H2O (R10092, EC 4.2.1.1). Catalysed by carbonic anhydrase: KG111_06585.

Other genes on the map:
KG111_03560: NarK/NasA family nitrate transporter [K02575]
KG111_03565: NarK/NasA family nitrate transporter [K02575]

Name of this pathway: Nitrogen metabolism - Nocardioides faecalis
KEGG pathway nfc00910
Class: Metabolism > Energy metabolism

The biological process of the nitrogen cycle is a complex interplay among different microorganisms catalyzing different reactions, where nitrogen is found in various oxidation states ranging from +5 in nitrate to -3 in ammonia. The core nitrogen cycle involves four reduction pathways and two oxidation pathways. Nitrogen fixation is the process of reducing atmospheric molecular nitrogen to ammonia, a biologically useful reduced form incorporated into amino acids and other vital compounds. The ability of fixing atmospheric nitrogen by the nitrogenase enzyme complex is present in restricted prokaryotes (diazotrophs). The other reduction pathways are assimilatory nitrate reduction and dissimilatory nitrate reduction both for conversion to ammonia, and denitrification. Denitrification is a respiration in which nitrate or nitrite is reduced as a terminal electron acceptor under low oxygen or anoxic conditions, producing gaseous nitrogen compounds (N2, NO and N2O) to the atmosphere. The two oxidation pathways are nitrification and anaerobic ammonium oxidation (anammox). Nitrification is the oxidation of ammonia (NH3) with oxygen into nitrite followed by the oxidation of nitrite into nitrate. The first step is performed by ammonia-oxidizing microorganisms (e.g., Nitrosomonas and Nitrosococcus) and the second step by nitrite-oxidizing microorganisms (e.g., Nitrobacter). Anammox is a biochemical process of oxidizing ammonium (NH4+) into dinitrogen gas (N2) using nitrite as an electron acceptor. It occurs in the anammoxosome, a membrane bound compartment inside the cytoplasm, of anammox bacteria (e.g., Planctomycetes).
